EMBL GEMs Natranaerobius trueperi DSM 18760: Histidine metabolism
Organism: Natranaerobius trueperi DSM 18760
14 reactions and 12 genes.
The model file names no subsystems; reactions are grouped by the subsystem or pathway that their identifiers have in BiGG, VMH, KEGG or MetaCyc, so a group may be only a fragment of its pathway.

- Allantoate + H2O <=> (-)-Ureidoglycolate + Urea in the cytosol. Allantoate amidinohydrolase  reversible (EC 3.5.3.4), encoded by WP_089022726.1.
- H2O + L-Histidinol phosphate => L-Histidinol + Phosphate in the cytosol. Histidinol-phosphatase (EC 3.1.3.15), encoded by WP_089023522.1.
- H2O + L-Histidinol + 2 NAD+ => 3 H+ + L-Histidine + 2 NADH in the cytosol. Histidinol dehydrogenase (EC 1.1.1.23), encoded by WP_089023997.1.
- L-Histidine => Ammonium + Urocanate in the cytosol. Histidase r (EC 4.3.1.3), encoded by WP_089022467.1.
- H2O + Urocanate => 4-Imidazolone-5-propanoate in the cytosol. Urocanase (EC 4.2.1.49), encoded by WP_089023206.1.
- H2O + 4-Imidazolone-5-propanoate => H+ + N-Formimidoyl-L-glutamate in the cytosol. Imidazolonepropionase (EC 3.5.2.7), encoded by WP_089022459.1.
- H2O + N-Formyl-L-glutamate => Formate + L-Glutamate + 2 H+ in the cytosol. N-Formyl-L-glutamate amidohydrolase (EC 3.5.1.68), no gene assigned.
- ATP + Alpha-D-Ribose 5-phosphate <=> AMP + H+ + 5-Phospho-alpha-D-ribose 1-diphosphate in the cytosol. Phosphoribosylpyrophosphate synthetase (EC 2.7.6.1), encoded by WP_089023677.1.
- ATP + 5-Phospho-alpha-D-ribose 1-diphosphate => Diphosphate + 1-(5-Phosphoribosyl)-ATP in the cytosol. ATP phosphoribosyltransferase (EC 2.4.2.17), encoded by WP_089023527.1.
- H2O + 1-(5-Phosphoribosyl)-ATP => H+ + Diphosphate + 1-(5-Phosphoribosyl)-AMP in the cytosol. Phosphoribosyl-ATP pyrophosphatase (EC 3.6.1.31), encoded by WP_089023523.1.
- H2O + 1-(5-Phosphoribosyl)-AMP => 1-(5-Phosphoribosyl)-5-[(5-phosphoribosylamino)methylideneamino]imidazole-4-carboxamide in the cytosol. Phosphoribosyl-AMP cyclohydrolase (EC 3.5.4.19), encoded by WP_089023523.1.
- 1-(5-Phosphoribosyl)-5-[(5-phosphoribosylamino)methylideneamino]imidazole-4-carboxamide <=> 5-[(5-phospho-1-deoxyribulos-1-ylamino)methylideneamino]-1-(5-phosphoribosyl)imidazole-4-carboxamide in the cytosol. 1-(5-phosphoribosyl)-5-[(5-phosphoribosylamino)methylideneamino)imidazole-4-carboxamide isomerase (EC 5.3.1.16), encoded by WP_089023525.1.
- L-Glutamine + 5-[(5-phospho-1-deoxyribulos-1-ylamino)methylideneamino]-1-(5-phosphoribosyl)imidazole-4-carboxamide => 5-Amino-1-(5-Phospho-D-ribosyl)imidazole-4-carboxamide + D-erythro-1-(Imidazol-4-yl)glycerol 3-phosphate + L-Glutamate + H+ in the cytosol. Imidazole-glycerol-3-phosphate synthase (EC 4.1.3.-), encoded by WP_089023524.1.
- D-erythro-1-(Imidazol-4-yl)glycerol 3-phosphate => H2O + 3-(Imidazol-4-yl)-2-oxopropyl phosphate in the cytosol. Imidazoleglycerol-phosphate dehydratase (EC 4.2.1.19), encoded by WP_089023526.1.